Organism: Acrocarpospora macrocephala. Proteins placed by automatic annotation (unreviewed entries).

Member: coproporphyrinogen III oxidase (coproporphyrin-forming) (EC 1.3.3.15). Genes: Amac_068410 (A0A5M3WWD8)
  coproporphyrinogen III + 3 O2 = coproporphyrin III + 3 H2O2 [RHEA:43436]
Member: coproporphyrin ferrochelatase (EC 4.99.1.9). Genes: hemH (Amac_100260, A0A5M3XEC3)
  Fe-coproporphyrin III + 2 H(+) = coproporphyrin III + Fe(2+) [RHEA:49572]

Pathway: protoheme biosynthesis (porphyrin-containing compound metabolism) in Acrocarpospora macrocephala.
